MapMan bin: DNA damage response > nucleotide excision repair (NER) > XPF-ERCC1 DNA repair endonuclease complex
Species: Acer truncatum
Database: MapMan bin assignment (PLAZA 5.0)
Identifier: 14.6.4
Parent bin: DNA damage response > nucleotide excision repair (NER)
Child terms with annotated genes: DNA damage response > nucleotide excision repair (NER) > XPF-ERCC1 DNA repair endonuclease complex > endonuclease component XPF (1); DNA damage response > nucleotide excision repair (NER) > XPF-ERCC1 DNA repair endonuclease complex > scaffolding component ERCC1 (1)

DNA damage response > nucleotide excision repair (NER) > XPF-ERCC1 DNA repair endonuclease complex > endonuclease component XPF (1):
- Atru.chr9.1200

DNA damage response > nucleotide excision repair (NER) > XPF-ERCC1 DNA repair endonuclease complex > scaffolding component ERCC1 (1):
Atru.chr2.472
